A KEGG organism pathway
Organism: Corynebacterium riegelii (Prokaryotes > Bacteria > Actinomycetota > Corynebacterium)
The steps and any description are KEGG's general ones. This genome's genes are matched to them by orthology.
Only part of this genome's gene assignments is listed here.

[Reactions]
  3-Fluorocatechol => 2-Fluoro-cis,cis-muconate. 3-Fluorocatechol + Oxygen <=> 2-Fluoro-cis,cis-muconate (R08114, EC 1.13.11.1). Catalysed by catechol 1,2-dioxygenase: AK829_10830.
  4-Fluorocatechol => 3-Fluoro-cis,cis-muconate. 4-Fluorocatechol + Oxygen <=> 3-Fluoro-cis,cis-muconate (R08115, EC 1.13.11.1). Catalysed by catechol 1,2-dioxygenase: AK829_10830.
  3-Fluoro-cis,cis-muconate <=> 4-Fluoromuconolactone (R08116, EC 5.5.1.1). Catalysed by muconate cycloisomerase: AK829_10835.

This pathway is Fluorobenzoate degradation - Corynebacterium riegelii.
KEGG pathway crie00364
Class: Metabolism > Xenobiotics biodegradation and metabolism
